Organism: Zymobacter palmae IAM14233, genome GCF_003610015.1 (Gammaproteobacteria); 6 of 8 orthologous groups of one pathway present.

- Zwf, Glucose-6-phosphate dehydrogenase (COG0364; EC 1.1.1.49): ZBT109_RS11805 (WP_027705575.1, 488 aa)
- Pgl, 6-phosphogluconolactonase (COG0363; EC 3.1.1.31): ZBT109_RS11800 (WP_027705576.1, 223 aa)
- Rpe, Ribulose-5-phosphate 3-epimerase (COG0036; EC 5.1.3.1): ZBT109_RS06235 (WP_038278885.1, 238 aa)
- RpiA, Ribose 5-phosphate isomerase A (COG0120; EC 5.3.1.6): ZBT109_RS00755 (WP_027704475.1, 231 aa)
- TktA, Transketolase (COG0021; EC 2.2.1.1): ZBT109_RS13080 (WP_027704292.1, 663 aa)
- TalB, Transaldolase (COG0176; EC 2.2.1.2): ZBT109_RS11160 (WP_027706184.1, 318 aa)
Not found in this genome: Gnd (COG0362), RpiB (COG0698)

Pathway or system: Pentose phosphate pathway.
